L-histidine degradation into L-glutamate in Allostigmatella aurantiaca DW4/3-1

Class: Amino-acid degradation. Proteins placed by automatic annotation (unreviewed entries).

Sub-pathway: N-formimidoyl-L-glutamate from L-histidine
Step 1 of 3: histidine ammonia-lyase (EC 4.3.1.3). Genes: hutH (STAUR_3990, E3FL70)
  L-histidine = trans-urocanate + NH4(+) [RHEA:21232]
Step 2 of 3: urocanate hydratase (EC 4.2.1.49). Genes: hutU (STAUR_4725, E3G0B1)
  4-imidazolone-5-propanoate = trans-urocanate + H2O [RHEA:13101]
Step 3 of 3: imidazolonepropionase (EC 3.5.2.7). Genes: hutI (STAUR_4727, Q08QI2)
  4-imidazolone-5-propanoate + H2O = N-formimidoyl-L-glutamate [RHEA:23660]
